Lipoprotein biosynthesis (signal peptide cleavage) in Tistrella mobilis KA081020-065

Class: Protein modification. Proteins placed by automatic annotation (unreviewed entries).

Other members. Genes: lspA (TMO_2890, I3TPP0), lspA (TMO_c0082, I3TVA4)
